Phenylalanine metabolism - Roseateles amylovorans
KEGG pathway roi00360
Organism: Roseateles amylovorans (Prokaryotes > Bacteria > Betaproteobacteria > Roseateles)
Derived from the reference map by orthology, which does not show that the pathway is active here.
Only part of this genome's gene assignments is listed here.
Class: Metabolism > Amino acid metabolism

[Phenylacetate degradation, phenylaxetate => acetyl-CoA/succinyl-CoA (module M00878, partly present)]
Step 1: Phenylacetic acid => Phenylacetyl-CoA. ATP + Phenylacetic acid + CoA <=> AMP + Diphosphate + Phenylacetyl-CoA (R02539, EC 6.2.1.30). Catalysed by phenylacetate-CoA ligase: paaF (N4261_08595).
Step 2: Phenylacetyl-CoA => 2-(1,2-Epoxy-1,2-dihydrophenyl)acetyl-CoA. Phenylacetyl-CoA + Oxygen + NADPH + H+ <=> 2-(1,2-Epoxy-1,2-dihydrophenyl)acetyl-CoA + H2O + NADP+ (R09838, EC 1.14.13.149). Catalysed by ring-1,2-phenylacetyl-CoA epoxidase subunit PaaA: paaA (N4261_08600); ring-1,2-phenylacetyl-CoA epoxidase subunit PaaB: paaB (N4261_08605); ring-1,2-phenylacetyl-CoA epoxidase subunit PaaC: paaC (N4261_08610); ring-1,2-phenylacetyl-CoA epoxidase subunit PaaD: paaJ (N4261_08615); ring-1,2-phenylacetyl-CoA epoxidase subunit PaaE: paaK (N4261_08620).
Step 3: 2-(1,2-Epoxy-1,2-dihydrophenyl)acetyl-CoA <=> 2-Oxepin-2(3H)-ylideneacetyl-CoA (R09837, EC 5.3.3.18). Catalysed by 2-(1,2-epoxy-1,2-dihydrophenyl)acetyl-CoA isomerase: N4261_08585.
Step 4: 2-Oxepin-2(3H)-ylideneacetyl-CoA => 3-Oxo-5,6-dehydrosuberyl-CoA semialdehyde. 2-Oxepin-2(3H)-ylideneacetyl-CoA + H2O <=> 3-Oxo-5,6-dehydrosuberyl-CoA semialdehyde (R09836, EC 3.3.2.12). Catalysed by oxepin-CoA hydrolase / 3-oxo-5,6-dehydrosuberyl-CoA semialdehyde dehydrogenase: paaZ (N4261_08635).
Step 5: 3-Oxo-5,6-dehydrosuberyl-CoA semialdehyde => 3-Oxo-5,6-dehydrosuberyl-CoA. 3-Oxo-5,6-dehydrosuberyl-CoA semialdehyde + NADP+ + H2O <=> 3-Oxo-5,6-dehydrosuberyl-CoA + NADPH + H+ (R09820, EC 1.2.1.91). Catalysed by oxepin-CoA hydrolase / 3-oxo-5,6-dehydrosuberyl-CoA semialdehyde dehydrogenase: paaZ.
Step 6: 3-Oxo-5,6-dehydrosuberyl-CoA => 5-Carboxy-2-pentenoyl-CoA. 3-Oxo-5,6-dehydrosuberyl-CoA + CoA <=> 5-Carboxy-2-pentenoyl-CoA + Acetyl-CoA (R09839, EC 2.3.1.223). Catalysed by 2-(1,2-epoxy-1,2-dihydrophenyl)acetyl-CoA isomerase: N4261_08585.
Step 7: 5-Carboxy-2-pentenoyl-CoA => (3S)-3-Hydroxyadipyl-CoA. 5-Carboxy-2-pentenoyl-CoA + H2O <=> (3S)-3-Hydroxyadipyl-CoA (R06942, EC 4.2.1.17). Catalysed by enoyl-CoA hydratase: N4261_22165.
Step 8: (3S)-3-Hydroxyadipyl-CoA => 3-Oxoadipyl-CoA. (3S)-3-Hydroxyadipyl-CoA + NAD+ <=> 3-Oxoadipyl-CoA + NADH + H+ (R06941, EC 1.1.1.157). Catalysed by 3-hydroxybutyryl-CoA dehydrogenase: N4261_24475.
Step 9: 3-Oxoadipyl-CoA => Succinyl-CoA. Reaction R00829.

[Further reactions]
trans-3-Hydroxycinnamate => trans-2,3-Dihydroxycinnamate. trans-3-Hydroxycinnamate + Oxygen + NADH + H+ <=> trans-2,3-Dihydroxycinnamate + H2O + NAD+ (R06787, EC 1.14.13.127). Catalysed by 3-(3-hydroxy-phenyl)propionate hydroxylase: N4261_19790.
4-Hydroxy-2-oxopentanoate => Acetaldehyde. Acetaldehyde + Pyruvate <=> 4-Hydroxy-2-oxopentanoate (R00750, EC 4.1.3.39). Catalysed by 4-hydroxy 2-oxovalerate aldolase: dmpG (N4261_21135).
Acetaldehyde <=> Acetyl-CoA. Acetaldehyde + CoA + NAD+ <=> Acetyl-CoA + NADH + H+ (R00228, EC 1.2.1.10). Catalysed by acetaldehyde dehydrogenase: N4261_21130.
3-(3-Hydroxyphenyl)propanoic acid => 3-(2,3-Dihydroxyphenyl)propanoate. 3-(3-Hydroxyphenyl)propanoic acid + Oxygen + NADH + H+ <=> 3-(2,3-Dihydroxyphenyl)propanoate + H2O + NAD+ (R06786, EC 1.14.13.127). Catalysed by 3-(3-hydroxy-phenyl)propionate hydroxylase: N4261_19790.
Phenylacetyl-CoA => Phenylacetic acid. Phenylacetyl-CoA + H2O <=> Phenylacetic acid + CoA (R09840, EC 3.1.2.-). Catalysed by acyl-CoA thioesterase: paaI (N4261_08590).
Phenylpyruvate <=> L-Phenylalanine. L-Phenylalanine + 2-Oxoglutarate <=> Phenylpyruvate + L-Glutamate (R00694, EC 2.6.1.57, 2.6.1.9). Catalysed by histidinol-phosphate aminotransferase: hisC (N4261_21205); aromatic-amino-acid transaminase: N4261_01630, N4261_14815.
D-Phenylalanine => Phenylpyruvate. D-Phenylalanine + H2O + Quinone <=> Phenylpyruvate + Ammonia + Hydroquinone (R01374, EC 1.4.5.1). Catalysed by D-amino-acid dehydrogenase: N4261_01335, N4261_01640.
Phenylpyruvate => 2-Hydroxyphenylacetate. Phenylpyruvate + Oxygen <=> 2-Hydroxyphenylacetate + CO2 (R01372, EC 1.13.11.27). Catalysed by 4-hydroxyphenylpyruvate dioxygenase: hppD (N4261_23630).
D-Phenylalanine <=> Phenylpyruvate. D-Phenylalanine + 2-Oxoglutarate <=> Phenylpyruvate + D-Glutamate (R01582, EC 2.6.1.21). Catalysed by D-alanine transaminase: N4261_23785.
L-Phenylalanine => N-Acetyl-L-phenylalanine. Acetyl-CoA + L-Phenylalanine <=> CoA + N-Acetyl-L-phenylalanine (R00693, EC 2.3.1.53). Catalysed by L-phenylalanine/L-methionine N-acetyltransferase: N4261_07650.
L-Phenylalanine => 2-Phenylacetamide. L-Phenylalanine + Oxygen <=> 2-Phenylacetamide + CO2 (R00698, EC 1.11.1.21). Catalysed by catalase-peroxidase: katG (N4261_03875), katG (N4261_04160).
